MapMan bin: Cell cycle organisation > mitosis and meiosis > chromosome segregation > centromere assembly and maintenance
Species: Setaria viridis
Database: MapMan bin assignment (PLAZA 5.0)
Identifier: 13.3.2.2
Parent bin: Cell cycle organisation > mitosis and meiosis > chromosome segregation
Child terms with annotated genes: Cell cycle organisation > mitosis and meiosis > chromosome segregation > centromere assembly and maintenance > chromosome passenger complex (CPC) (5); Cell cycle organisation > mitosis and meiosis > chromosome segregation > centromere assembly and maintenance > centromere maintenance factor (GIP) (1); Cell cycle organisation > mitosis and meiosis > chromosome segregation > centromere assembly and maintenance > histone H3 variant (CENH3) (2); Cell cycle organisation > mitosis and meiosis > chromosome segregation > centromere assembly and maintenance > CENH3-recruitment factor (KNL2/Mis18) (2)

Cell cycle organisation > mitosis and meiosis > chromosome segregation > centromere assembly and maintenance > chromosome passenger complex (CPC) (5):
- LOC117845993 (serine/threonine-protein kinase Aurora-3)
- LOC117854866 (uncharacterized LOC117854866)
- LOC117844582 (uncharacterized LOC117844582)
- LOC117841396 (uncharacterized LOC117841396)
- LOC117859619 (serine/threonine-protein kinase D6PK)

Cell cycle organisation > mitosis and meiosis > chromosome segregation > centromere assembly and maintenance > centromere maintenance factor (GIP) (1):
LOC117840341

Cell cycle organisation > mitosis and meiosis > chromosome segregation > centromere assembly and maintenance > histone H3 variant (CENH3) (2):
- LOC117848260 (histone H3-like centromeric protein CENH3)
- LOC117848262 (histone H3-like centromeric protein CENH3)

Cell cycle organisation > mitosis and meiosis > chromosome segregation > centromere assembly and maintenance > CENH3-recruitment factor (KNL2/Mis18) (2):
- LOC117863755 (uncharacterized LOC117863755)
- LOC117865429 (uncharacterized LOC117865429)
